Pathway: Hepatitis B - Equus przewalskii (Przewalski's horse)
KEGG pathway epz05161
Organism: Equus przewalskii (Przewalski's horse) (Eukaryotes > Animals > Mammals > Perissodactyla)
Projected from a reference pathway through KEGG orthologs, so not all of it need apply to this organism.
Class: Human Diseases > Infectious disease: viral

Hepatitis B virus (HBV) is an enveloped virus and contains a partially double-stranded relaxed circular DNA (RC-DNA) genome. After entry into hepatocytes, HBV RC-DNA is transported to the nucleus and converted into a covalently closed circular molecule cccDNA. The cccDNA is the template for transcription of all viral RNAs including the pregenomic RNA (pgRNA), encoding for 7 viral proteins: large, middle, and small envelope proteins (LHBs, MHBs, and SHBs) that form the surface antigen (HBsAg), the core antigen (HBcAg), the e antigen (HBeAg), the HBV polymerase, and the regulatory protein X (HBx). The pgRNA interacts with the viral polymerase protein to initiate the encapsidation into the core particles. Through endoplasmic reticulum, the core particles finish assembling with the envelope proteins and are released. HBV infection leads to a wide spectrum of liver diseases raging from chronic hepatitis, cirrhosis to hepatocellular carcinoma. The mechanism of liver injury is still not clear. However, HBV proteins target host proteins, involved in a variety of functions, thus regulating transcription, cellular signaling cascades, proliferation, differentiation, and apoptosis.

Interactions and regulation (reference wiring, genes placed by orthology)
  Key: -> activation, -| inhibition, => induced expression, =| repressed expression, --- binding, -+- dissociation, ..> indirect effect, -/- lost interaction, ... state change.
  TGFB1/TGFB2/TGFB3 -> the complex of TGFBR1 + TGFBR2
  TGFBR1 -> SMAD3 (phosphorylation)
  SMAD3 ... SMAD3
  SMAD3 => CDKN1A
  MAPK8/MAPK10/MAPK9 -> SMAD3 (phosphorylation)
  SMAD3 => MYC
  EGR2/EGR3 => FASLG
  EGR2/EGR3 --- CREBBP/EP300
  NFKB1 -| NFKB1/RELA
  NFKB1/RELA => MMP9; BCL2
  NFKB1/RELA -+- NFKBIA
  FASLG -> FAS
  FAS -> FADD
  FADD -> the complex of CASP8 + CASP10
  the complex of CASP8 + CASP10 -> BID; CASP3
  PIK3CD group (PIK3CD, PIK3CB, PIK3CA, PIK3R1, PIK3R3, PIK3R2, 103554655 [PIK3CA_B_D]) -> AKT1/AKT3/AKT2 (phosphorylation, indirect effect)
  AKT1/AKT3/AKT2 -> CHUK/IKBKB/IKBKG (phosphorylation)
  AKT1/AKT3/AKT2 -| BAD (phosphorylation)
  CHUK/IKBKB/IKBKG -> NFKBIA
  103559836 [CASP12] -> CASP3
  TP53 => BAX; FAS; CDKN1A
  CDKN1A -| the complex of CCNE1/CCNE2 + CDK2; the complex of CDK2 + CCNA2/CCNA1
  the complex of CCNE1/CCNE2 + CDK2 -> RB1
  RB1 -+- E2F1/E2F2/E2F3
  BCL2 -| BAX
  APAF1 -> CASP9
  APAF1 --- CYCS/103547975 [CYC]
  CASP9 -> CASP3
  BIRC5 -| CASP9; CASP3
  ATP6AP1 --- PRKCA/PRKCB/PRKCG
  CCNE1/CCNE2 -+- RB1
  JAK1 group (JAK1, JAK2, JAK3, TYK2) -> STAT1 group (STAT1, STAT2, STAT4, STAT5A, STAT6, 103550391 [STAT5B]); STAT3 (phosphorylation)
  MAPK8/MAPK10/MAPK9 -> JUN; SMAD4
  NFATC1 group (NFATC1, NFATC2, NFATC3, NFATC4, 103563745 [NFATC1]) => TNF
  Calcium cation -> PTK2B
  PTK2B -> SRC
  SRC -> GRB2
  GRB2 -> SOS1/SOS2
  SOS1/SOS2 -> HRAS group (HRAS, KRAS, NRAS, 139085032 [KRAS])
  HRAS group -> ARAF/BRAF/RAF1; MAP3K1
  ARAF/BRAF/RAF1 -> MAP2K1/MAP2K2 (phosphorylation)
  MAP2K1/MAP2K2 -> MAPK3/MAPK1 (phosphorylation)
  MAPK3/MAPK1 -> CREB1 group (CREB1, CREB3L3, CREB3L4, CREB3, CREB3L2, CREB3L1, ATF2, ATF4, CREB5, ATF6B) (phosphorylation, indirect effect)
  PRKCA/PRKCB/PRKCG -> ARAF/BRAF/RAF1
  NFKBIA -+- NFKB1/RELA
  the complex of CREB1 group + ATF2 => CXCL8; PCNA
  JUN/FOS => MMP9
  TLR2 -> the complex of MYD88 + TIRAP
  the complex of MYD88 + TIRAP -> the complex of IRAK1 + IRAK4
  the complex of IRAK1 + IRAK4 -> TIRAP
  NFKB1/RELA => TNF; IL6
  IRAK4 -> TLR4; TRAF6
  TLR4 -> TICAM2
  TICAM2 -> TICAM1
  TICAM1 -> TRAF3
  TRAF3 -> TBK1
  TRAF6 -> TAB1
  TLR3 -> TICAM1
  MAP3K7 -> CHUK/IKBKB/IKBKG; MAP2K1/MAP2K2; MAP2K3/MAP2K6; MAP2K4/MAP2K7 (phosphorylation)
  CHUK/IKBKB/IKBKG phosphorylates NFKBIA
  MAP2K3/MAP2K6 -> MAPK12 group (MAPK12, MAPK11, MAPK13, MAPK14) (phosphorylation)
  MAPK12 group -> MAPK8 group (MAPK8, MAPK10, MAPK9, JUN)
  MAP2K1/MAP2K2 -> MAPK12 group; MAPK8/MAPK10/MAPK9 (phosphorylation)
  MAPK8/MAPK10/MAPK9 -> SRC
  MAPK8/MAPK10/MAPK9 -> MAPK8 group (phosphorylation)
  103544584 [IFNA] group (103544584 [IFNA], 103558747 [IFNA], 103558748 [IFNA], 103558749 [IFNA], 103558750 [IFNA], 103563152 [IFNA], 103563154 [IFNA], 103567855 [IFNA], 139078371 [IFNA], 139078428 [IFNA], 139078534 [IFNA], 139078706 [IFNA]) -> IFNAR1
  IFNAR1 -> the complex of STAT1 + STAT2 (phosphorylation, indirect effect)
  the complex of STAT1 + STAT2 => MYD88
  RIGI -> MAVS
  MAVS -> TRAF3
  IFIH1 -> MAVS
  the complex of TBK1 + IKBKE -> IRF3/IRF7 (phosphorylation)
  IRF3/IRF7 => 103544584 [IFNA] group; IFNB1/103563147 [IFNB]/103563150 [IFNB]

Genes
  PIK3CD (103549076): phosphatidylinositol-4,5-bisphosphate 3-kinase catalytic subunit delta [K00922; EC 2.7.1.153]
  PIK3CB (103550588): phosphatidylinositol 4,5-bisphosphate 3-kinase catalytic subunit beta isoform [K00922; EC 2.7.1.153]
  PIK3CA (103552150): phosphatidylinositol-4,5-bisphosphate 3-kinase catalytic subunit alpha [K00922; EC 2.7.1.153]
  103554655: phosphatidylinositol 4 [K00922; EC 2.7.1.153]
  MMP9 (103551921): matrix metallopeptidase 9 [K01403; EC 3.4.24.35]
  APAF1 (103550811): apoptotic peptidase activating factor 1 [K02084]
  BAD (103542187): BCL2 associated agonist of cell death [K02158]
  BAX (103553312): BCL2 associated X, apoptosis regulator [K02159]
  BCL2 (103550767): BCL2, apoptosis regulator [K02161]
  CASP3 (103549132): caspase 3 [K02187; EC 3.4.22.56]
  CDK2 (103560212): cyclin dependent kinase 2 [K02206; EC 2.7.11.22]
  FADD (103566999): Fas associated via death domain [K02373]
  NFKB1 (103556719): nuclear factor kappa [K02580]
  PIK3R1 (103548220): phosphoinositide-3-kinase regulatory subunit 1 [K02649]
  PIK3R3 (103551868): phosphoinositide-3-kinase regulatory subunit 3 [K02649]
  PIK3R2 (103561550): phosphoinositide-3-kinase regulatory subunit 2 [K02649]
  PRKCA (103542405): protein kinase C alpha type isoform X1 [K02677; EC 2.7.11.13]
  HRAS (103567332): HRas proto-oncogene, GTPase [K02833]
  SOS1 (103553088): SOS Ras/Rac guanine nucleotide exchange factor 1 [K03099]
  SOS2 (103556123): SOS Ras/Rho guanine nucleotide exchange factor 2 [K03099]
  TNF (103562469): tumor necrosis factor [K03156]
  TRAF3 (103563515): TNF receptor associated factor 3 [K03174]
  TRAF6 (103560236): TNF receptor associated factor 6 [K03175; EC 2.3.2.27]
  ATP6AP1 (103544129): ATPase H+ transporting accessory protein 1 [K03662]
  GRB2 (103546580): growth factor receptor bound protein 2 [K04364]
  BRAF (103555338): B-Raf proto-oncogene, serine/threonine kinase [K04365; EC 2.7.11.1]
  RAF1 (103554541): Raf-1 proto-oncogene, serine/threonine kinase [K04366; EC 2.7.11.1]
  MAP2K1 (103549630): mitogen-activated protein kinase kinase 1 [K04368; EC 2.7.12.2]
  MAP2K2 (103543290): dual specificity mitogen-activated protein kinase kinase 2-like [K04369; EC 2.7.12.2]
  MAPK3 (103547261): mitogen-activated protein kinase 3 [K04371; EC 2.7.11.24]
  MAPK1 (103562408): mitogen-activated protein kinase 1 [K04371; EC 2.7.11.24]
  ATF4 (103565289): activating transcription factor 4 [K04374]
  ELK1 (103541899): ETS domain-containing protein Elk-1 [K04375]
  MYC (103567860): v-myc avian myelocytomatosis viral oncogene homolog [K04377]
  FOS (103548618): Fos proto-oncogene, AP-1 transcription factor subunit [K04379]
  TGFBR2 (103567708): transforming growth factor beta receptor 2 [K04388; EC 2.7.11.30]
  FASLG (103554252): Fas ligand [K04389]
  FAS (103558124): Fas cell surface death receptor [K04390]
  CASP8 (103565685): caspase 8 [K04398; EC 3.4.22.61]
  CASP9 (103565016): caspase 9 [K04399; EC 3.4.22.62]
  CASP10 (103566002): caspase 10 [K04400; EC 3.4.22.63]
  TAB1 (103542619): TGF-beta activated kinase 1 (MAP3K7) binding protein 1 [K04403]
  TAB2 (103548723): TGF-beta activated kinase 1/MAP3K7 binding protein 2 [K04404]
  MAP3K1 (103548212): mitogen-activated protein kinase kinase kinase 1 [K04416; EC 2.7.11.25]
  MAP3K7 (103548805): mitogen-activated protein kinase kinase kinase 7 [K04427; EC 2.7.11.25]
  MAP2K4 (103567795): dual specificity mitogen-activated protein kinase kinase 4-like [K04430; EC 2.7.12.2]
  MAP2K7 (103543808): mitogen-activated protein kinase kinase 7 [K04431; EC 2.7.12.2]
  MAP2K3 (103563092): mitogen-activated protein kinase kinase 3 [K04432; EC 2.7.12.2]
  MAP2K6 (103564566): mitogen-activated protein kinase kinase 6 [K04433; EC 2.7.12.2]
  MAPK8 (103549414): mitogen-activated protein kinase 8 [K04440; EC 2.7.11.24]
  MAPK10 (103553980): mitogen-activated protein kinase 10 [K04440; EC 2.7.11.24]
  MAPK9 (103567629): mitogen-activated protein kinase 9 [K04440; EC 2.7.11.24]
  MAPK12 (103559485): mitogen-activated protein kinase 12 [K04441; EC 2.7.11.24]
  MAPK11 (103559491): mitogen-activated protein kinase 11 [K04441; EC 2.7.11.24]
  MAPK13 (103563198): mitogen-activated protein kinase 13 [K04441; EC 2.7.11.24]
  MAPK14 (103565534): mitogen-activated protein kinase 14 [K04441; EC 2.7.11.24]
  NFATC1 (103540718): nuclear factor of activated T-cells, cytoplasmic 1 isoform X1 [K04446]
  103563745: nuclear factor of activated T-cells [K04446]
  JAK2 (103554269): Janus kinase 2 [K04447; EC 2.7.10.2]
  JUN (139081876): transcription factor Jun [K04448]
  ATF2 (103553756): activating transcription factor 2 [K04450]
  TP53 (103557703): tumor protein p53 [K04451]
  AKT1 (103540249): AKT serine/threonine kinase 1 [K04456; EC 2.7.11.1]
  AKT3 (103555421): AKT serine/threonine kinase 3 [K04456; EC 2.7.11.1]
  AKT2 (103560497): AKT serine/threonine kinase 2 [K04456; EC 2.7.11.1]
  CHUK (103567228): conserved helix-loop-helix ubiquitous kinase [K04467; EC 2.7.11.10]
  CREBBP (103553025): CREB binding protein [K04498; EC 2.3.1.48]
  EP300 (103556116): E1A binding protein p300 [K04498; EC 2.3.1.48]
  SMAD4 (103558026): SMAD family member 4 [K04501]
  TGFBR1 (103555266): transforming growth factor beta receptor 1 [K04674; EC 2.7.11.30]
  STAT3 (103550364): signal transducer and activator of transcription 3 [K04692]
  BID (103559205): BH3 interacting domain death agonist [K04726]
  MYD88 (103557961): myeloid differentiation primary response 88 [K04729]
  IRAK1 (103545279): interleukin 1 receptor associated kinase 1 [K04730; EC 2.7.11.1]
  IRAK4 (103547487): interleukin 1 receptor associated kinase 4 [K04733; EC 2.7.11.1]
  NFKBIA (103546400): NFKB inhibitor alpha [K04734]
  RELA (103543692): RELA proto-oncogene, NF-kB subunit [K04735]
  103559836: caspase-12-like [K04741; EC 3.4.22.-]
  PCNA (103550745): proliferating cell nuclear antigen [K04802]
  IFNAR1 (103549120): interferon alpha and beta receptor subunit 1 [K05130]
  TLR3 (103558001): toll like receptor 3 [K05401]
  TIRAP (103549023): TIR domain containing adaptor protein [K05403]
  IL6 (103561141): interleukin 6 [K05405]
  TICAM2 (103546969): toll like receptor adaptor molecule 2 [K05409]
  TBK1 (103557811): TANK binding kinase 1 [K05410; EC 2.7.11.10]
  IRF3 (103541756): interferon regulatory factor 3 [K05411]
  103544584: interferon alpha-14-like [K05414]
  103558747: interferon alpha-2-like [K05414]
  103558748: interferon alpha-3 [K05414]
  103558749: interferon alpha-6-like [K05414]
  103558750: interferon alpha-2 [K05414]
  103563152: interferon alpha-2-like [K05414]
  103563154: interferon alpha-2-like [K05414]
  103567855: interferon alpha-1-like [K05414]
  139078371: interferon alpha-2-like [K05414]
  139078428: interferon alpha-2-like [K05414]
  139078534: interferon alpha-3 [K05414]
  139078706: interferon alpha-2-like [K05414]
  103563147: interferon beta-like [K05415]
  IFNB1 (103563148): interferon beta [K05415]
  103563150: interferon beta-like [K05415]
  SRC (103560907): SRC proto-oncogene, non-receptor tyrosine kinase [K05704; EC 2.7.10.2]
  TICAM1 (103545173): toll like receptor adaptor molecule 1 [K05842]
  CREB1 (103548908): cAMP responsive element binding protein 1 [K05870]
  PTK2B (103550428): protein tyrosine kinase 2 beta [K05871; EC 2.7.10.2]
  HSPG2 (103558488): heparan sulfate proteoglycan 2 [K06255]
  RB1 (103549440): retinoblastoma-associated protein isoform X1 [K06618]
  E2F3 (103549781): transcription factor E2F3 isoform X3 [K06620]
  CDKN1A (103564535): cyclin dependent kinase inhibitor 1A [K06625]
  CCNE1 (103556279): cyclin E1 [K06626]
  CCNE2 (103567628): cyclin E2 [K06626]
  CCNA2 (103559559): cyclin A2 [K06627]
  CCNA1 (103563383): cyclin A1 [K06627]
  IKBKB (103562903): inhibitor of nuclear factor kappa [K07209; EC 2.7.11.10]
  IKBKG (103543979): NF-kappa-B essential modulator-like [K07210]
  IKBKE (103553835): inhibitor of nuclear factor kappa B kinase subunit epsilon [K07211; EC 2.7.11.10]
  KRAS (103546629): KRAS proto-oncogene, GTPase [K07827]
  139085032: GTPase KRas [K07827]
  NRAS (103552675): neuroblastoma RAS viral oncogene homolog [K07828]
  BIRC5 (103554048): baculoviral IAP repeat containing 5 [K08731]
  103547975: cytochrome c [K08738]
  CYCS (103561978): cytochrome c [K08738]
  ARAF (103545299): serine/threonine-protein kinase A-Raf [K08845; EC 2.7.11.1]
  CREB5 (103549491): cyclic AMP-responsive element-binding protein 5 isoform X11 [K09047]
  CREB5 (103549839): cAMP responsive element binding protein 5 [K09047]
  CREB3L3 (103545804): cyclic AMP-responsive element-binding protein 3-like protein 3 [K09048]
  CREB3L4 (103555399): cAMP responsive element binding protein 3 like 4 [K09048]
  CREB3 (103560297): cAMP responsive element binding protein 3 [K09048]
  CREB3L2 (103564266): cAMP responsive element binding protein 3 like 2 [K09048]
  CREB3L1 (103566499): cAMP responsive element binding protein 3 like 1 [K09048]
  ATF6B (103563297): activating transcription factor 6 beta [K09049]
  E2F2 (103551301): transcription factor E2F2 isoform X1 [K09389]
  IRF7 (103567336): interferon regulatory factor 7 [K09447]
  CXCL8 (103566768): C-X-C motif chemokine ligand 8 [K10030]
  DDB2 (103566732): damage specific DNA binding protein 2 [K10140]
  TLR2 (103553736): toll like receptor 2 [K10159]
  TLR4 (103562040): toll like receptor 4 [K10160]
  DDB1 (103563968): damage specific DNA binding protein 1 [K10610]
  JAK1 (103560394): Janus kinase 1 [K11217; EC 2.7.10.2]
  JAK3 (103542314): Janus kinase 3 [K11218; EC 2.7.10.2]
  TYK2 (103541709): non-receptor tyrosine-protein kinase TYK2-like [K11219; EC 2.7.10.2]
  STAT1 (103548655): signal transducer and activator of transcription 1 [K11220]
  STAT2 (103557548): signal transducer and activator of transcription 2 [K11221]
  STAT4 (103548657): signal transducer and activator of transcription 4 [K11222]
  STAT5A (103550390): signal transducer and activator of transcription 5A [K11223]
  103550391: signal transducer and activator of transcription 5B [K11224]
  STAT6 (103564680): signal transducer and activator of transcription 6 [K11225]
  103540783: ATP-dependent RNA helicase DDX3X-like [K11594; EC 5.6.2.7]
  DDX3X (103542625): ATP-dependent RNA helicase DDX3X [K11594; EC 5.6.2.7]
  EGR2 (103548676): early growth response protein 2 [K12496]
  EGR3 (103552766): early growth response protein 3 [K12497]
  RIGI (103550256): DExD/H-box helicase 58 [K12646; EC 5.6.2.6]
  IFIH1 (103554416): interferon-induced helicase C domain-containing protein 1 [K12647; EC 5.6.2.6]
  MAVS (103559810): mitochondrial antiviral signaling protein [K12648]
  TGFB1 (103562543): transforming growth factor beta 1 [K13375]
  TGFB2 (103543045): transforming growth factor beta 2 [K13376]
  TGFB3 (103555506): transforming growth factor beta 3 [K13377]
  SLC10A1 (103564876): solute carrier family 10 member 1 [K14341]
  VDAC3 (103540389): voltage dependent anion channel 3 [K15041]
  YWHAQ (103549307): tyrosine 3-monooxygenase/tryptophan 5-monooxygenase activation protein theta [K16197]
  YWHAZ (103555225): tyrosine 3-monooxygenase/tryptophan 5-monooxygenase activation protein zeta [K16197]
  YWHAB (103557218): tyrosine 3-monooxygenase/tryptophan 5-monooxygenase activation protein beta [K16197]
  NFATC2 (103554877): nuclear factor of activated T-cells 2 [K17332]
  NFATC3 (103549708): nuclear factor of activated T-cells 3 [K17333]
  NFATC4 (103561060): nuclear factor of activated T-cells 4 [K17334]
  E2F1 (103541516): transcription factor E2F1 [K17454]
  PRKCB (103558165): protein kinase [K19662; EC 2.7.11.13]
  PRKCG (103556196): protein kinase [K19663; EC 2.7.11.13]
  SMAD3 (103549637): SMAD family member 3 [K23605]
